Organism: Rhodoferax ferrireducens T118. Proteins placed by automatic annotation (unreviewed entries).

Member: 6-carboxytetrahydropterin synthase (EC 4.1.2.50). Genes: Rfer_2613 (Q21V74)
  7,8-dihydroneopterin 3'-triphosphate + H2O = 6-carboxy-5,6,7,8-tetrahydropterin + triphosphate + acetaldehyde + 2 H(+) [RHEA:27966]
Member: 7-carboxy-7-deazaguanine synthase (EC 4.3.99.3). Genes: queE (Rfer_2614, Q21V73)
  6-carboxy-5,6,7,8-tetrahydropterin + H(+) = 7-carboxy-7-carbaguanine + NH4(+) [RHEA:27974]

Pathway: 7-cyano-7-deazaguanine biosynthesis (purine metabolism) in Rhodoferax ferrireducens T118.
